Minicystis-rosea (paromita98/RECONSTRUCTION-OF-GENOME-SCALE-METABOLIC-MODEL), a genome-scale metabolic model of Minicystis rosea: subsystems with one or two reactions (part 4 of 5)

- H2O + NAD + alpha-Tolualdehyde ⇌ H+ + NADH + PACT in the cytosol. Phenylacetaldehyde:NAD+ oxidoreductase (EC 1.2.1.5), encoded by NZ_CP016211_1_13020387_13018873 or NZ_CP016211_1_14442815_14441388 or NZ_CP016211_1_15299171_15297720 or NZ_CP016211_1_15517280_15515829 or NZ_CP016211_1_2927564_2926212 or NZ_CP016211_1_6107717_6108952 or NZ_CP016211_1_6728953_6727523.
Subsystem: phenylethylamine degradation II

- H2O + NAD + alpha-Tolualdehyde ⇌ H+ + NADH + PACT in the cytosol. Phenylacetaldehyde:NAD+ oxidoreductase (EC 1.2.1.5), encoded by NZ_CP016211_1_13020387_13018873 or NZ_CP016211_1_14442815_14441388 or NZ_CP016211_1_15299171_15297720 or NZ_CP016211_1_15517280_15515829 or NZ_CP016211_1_2927564_2926212 or NZ_CP016211_1_6107717_6108952 or NZ_CP016211_1_6728953_6727523.
Subsystem: styrene degradation

- H2O + NAD + alpha-Tolualdehyde ⇌ H+ + NADH + PACT in the cytosol. Phenylacetaldehyde:NAD+ oxidoreductase (EC 1.2.1.5), encoded by NZ_CP016211_1_13020387_13018873 or NZ_CP016211_1_14442815_14441388 or NZ_CP016211_1_15299171_15297720 or NZ_CP016211_1_15517280_15515829 or NZ_CP016211_1_2927564_2926212 or NZ_CP016211_1_6107717_6108952 or NZ_CP016211_1_6728953_6727523.
Subsystem: phenylethanol degradation

- ATP + CoA + PACT → 2 H+ + AMP + PPi + Phenylacetyl-CoA in the cytosol. Phenylacetate:CoA ligase (EC 6.2.1.30, 6.2.1.21), no gene assigned.
Subsystem: phenylacetate degradation II (anaerobic)

- ATP + CoA + PACT → 2 H+ + AMP + PPi + Phenylacetyl-CoA in the cytosol. Phenylacetate:CoA ligase (EC 6.2.1.30, 6.2.1.21), no gene assigned.
Subsystem: penicillin G and penicillin V biosynthesis

- H2O + Betaine aldehyde + NAD → 2 H+ + NADH + BET in the cytosol. p-cumic alcohol:NAD+ oxidoreductase (EC 1.2.1.8), encoded by NZ_CP016211_1_13020387_13018873 or NZ_CP016211_1_14442809_14441385 or NZ_CP016211_1_15299171_15297720 or NZ_CP016211_1_15517280_15515829 or NZ_CP016211_1_2927621_2926167 or NZ_CP016211_1_6107594_6108952 or NZ_CP016211_1_6205706_6207178 or NZ_CP016211_1_6728941_6727532.
- H2O + Betaine aldehyde + NADP ⇌ 2 H+ + NADPH + BET in the cytosol. p-Cumic alcohol:NADP+ oxidoreductase (EC 1.2.1.8), encoded by NZ_CP016211_1_13020387_13018873 or NZ_CP016211_1_14442809_14441385 or NZ_CP016211_1_15299171_15297720 or NZ_CP016211_1_15517280_15515829 or NZ_CP016211_1_2927621_2926167 or NZ_CP016211_1_6107594_6108952 or NZ_CP016211_1_6205706_6207178 or NZ_CP016211_1_6728941_6727532.
Subsystem: glycine betaine biosynthesis III (plants)

- H2O + Betaine aldehyde + NAD → 2 H+ + NADH + BET in the cytosol. p-cumic alcohol:NAD+ oxidoreductase (EC 1.2.1.8), encoded by NZ_CP016211_1_13020387_13018873 or NZ_CP016211_1_14442809_14441385 or NZ_CP016211_1_15299171_15297720 or NZ_CP016211_1_15517280_15515829 or NZ_CP016211_1_2927621_2926167 or NZ_CP016211_1_6107594_6108952 or NZ_CP016211_1_6205706_6207178 or NZ_CP016211_1_6728941_6727532.
- H2O + Betaine aldehyde + NADP ⇌ 2 H+ + NADPH + BET in the cytosol. p-Cumic alcohol:NADP+ oxidoreductase (EC 1.2.1.8), encoded by NZ_CP016211_1_13020387_13018873 or NZ_CP016211_1_14442809_14441385 or NZ_CP016211_1_15299171_15297720 or NZ_CP016211_1_15517280_15515829 or NZ_CP016211_1_2927621_2926167 or NZ_CP016211_1_6107594_6108952 or NZ_CP016211_1_6205706_6207178 or NZ_CP016211_1_6728941_6727532.
Subsystem: glycine betaine biosynthesis II (Gram-positive bacteria)

- H2O + Betaine aldehyde + NAD → 2 H+ + NADH + BET in the cytosol. p-cumic alcohol:NAD+ oxidoreductase (EC 1.2.1.8), encoded by NZ_CP016211_1_13020387_13018873 or NZ_CP016211_1_14442809_14441385 or NZ_CP016211_1_15299171_15297720 or NZ_CP016211_1_15517280_15515829 or NZ_CP016211_1_2927621_2926167 or NZ_CP016211_1_6107594_6108952 or NZ_CP016211_1_6205706_6207178 or NZ_CP016211_1_6728941_6727532.
- H2O + Betaine aldehyde + NADP ⇌ 2 H+ + NADPH + BET in the cytosol. p-Cumic alcohol:NADP+ oxidoreductase (EC 1.2.1.8), encoded by NZ_CP016211_1_13020387_13018873 or NZ_CP016211_1_14442809_14441385 or NZ_CP016211_1_15299171_15297720 or NZ_CP016211_1_15517280_15515829 or NZ_CP016211_1_2927621_2926167 or NZ_CP016211_1_6107594_6108952 or NZ_CP016211_1_6205706_6207178 or NZ_CP016211_1_6728941_6727532.
Subsystem: beta-alanine biosynthesis IV

- NADP + Coniferol ⇌ H+ + NADPH + Ferulaldehyde in the cytosol. coniferyl alcohol:NADP+ oxidoreductase (EC 1.1.1.195, 1.1.1.194), encoded by NZ_CP016211_1_14746164_14745127 or NZ_CP016211_1_1735023_1736078 or NZ_CP016211_1_7099218_7100222.
Subsystem: capsiconiate biosynthesis

- O2 + Gentisate → H+ + Maleylpyruvate in the cytosol. Gentisate:oxygen 1,2-oxidoreductase (decyclizing) (EC 1.13.11.4), no gene assigned.
- Maleylpyruvate ⇌ 3-Fumarylpyruvate in the cytosol. 3-Maleylpyruvate cis-trans-isomerase (EC 5.2.1.2), no gene assigned.
Subsystem: gentisate degradation I

- O2 + Gentisate → H+ + Maleylpyruvate in the cytosol. Gentisate:oxygen 1,2-oxidoreductase (decyclizing) (EC 1.13.11.4), no gene assigned.
Subsystem: salicylate degradation IV

- dTDPglucose → H2O + dTDP-4-oxo-6-deoxy-D-glucose in the cytosol. dTDPglucose 4,6-hydro-lyase (EC 4.2.1.46), encoded by NZ_CP016211_1_10475217_10474174.
Subsystem: dTDP-D-forosamine biosynthesis

- dTDPglucose → H2O + dTDP-4-oxo-6-deoxy-D-glucose in the cytosol. dTDPglucose 4,6-hydro-lyase (EC 4.2.1.46), encoded by NZ_CP016211_1_10475217_10474174.
Subsystem: dTDP-D-desosamine biosynthesis

- dTDPglucose → H2O + dTDP-4-oxo-6-deoxy-D-glucose in the cytosol. dTDPglucose 4,6-hydro-lyase (EC 4.2.1.46), encoded by NZ_CP016211_1_10475217_10474174.
Subsystem: dTDP-3-acetamido-alpha-D-fucose biosynthesis

- dTDPglucose → H2O + dTDP-4-oxo-6-deoxy-D-glucose in the cytosol. dTDPglucose 4,6-hydro-lyase (EC 4.2.1.46), encoded by NZ_CP016211_1_10475217_10474174.
Subsystem: dTDP-D-olivose, dTDP-D-oliose and dTDP-D-mycarose biosynthesis

- dTDPglucose → H2O + dTDP-4-oxo-6-deoxy-D-glucose in the cytosol. dTDPglucose 4,6-hydro-lyase (EC 4.2.1.46), encoded by NZ_CP016211_1_10475217_10474174.
Subsystem: dTDP-L-olivose biosynthesis

- dTDPglucose → H2O + dTDP-4-oxo-6-deoxy-D-glucose in the cytosol. dTDPglucose 4,6-hydro-lyase (EC 4.2.1.46), encoded by NZ_CP016211_1_10475217_10474174.
Subsystem: dTDP-L-mycarose biosynthesis

- dTDPglucose → H2O + dTDP-4-oxo-6-deoxy-D-glucose in the cytosol. dTDPglucose 4,6-hydro-lyase (EC 4.2.1.46), encoded by NZ_CP016211_1_10475217_10474174.
Subsystem: dTDP-L-megosamine biosynthesis

- dTDPglucose → H2O + dTDP-4-oxo-6-deoxy-D-glucose in the cytosol. dTDPglucose 4,6-hydro-lyase (EC 4.2.1.46), encoded by NZ_CP016211_1_10475217_10474174.
Subsystem: dTDP-4-O-demethyl-beta-L-noviose biosynthesis

- dTDPglucose → H2O + dTDP-4-oxo-6-deoxy-D-glucose in the cytosol. dTDPglucose 4,6-hydro-lyase (EC 4.2.1.46), encoded by NZ_CP016211_1_10475217_10474174.
Subsystem: dTDP-D-beta-fucofuranose biosynthesis

- dTDPglucose → H2O + dTDP-4-oxo-6-deoxy-D-glucose in the cytosol. dTDPglucose 4,6-hydro-lyase (EC 4.2.1.46), encoded by NZ_CP016211_1_10475217_10474174.
Subsystem: dTDP-N-acetylthomosamine biosynthesis

- dTDPglucose → H2O + dTDP-4-oxo-6-deoxy-D-glucose in the cytosol. dTDPglucose 4,6-hydro-lyase (EC 4.2.1.46), encoded by NZ_CP016211_1_10475217_10474174.
Subsystem: dTDP-N-acetylviosamine biosynthesis

- dTDPglucose → H2O + dTDP-4-oxo-6-deoxy-D-glucose in the cytosol. dTDPglucose 4,6-hydro-lyase (EC 4.2.1.46), encoded by NZ_CP016211_1_10475217_10474174.
- L-Glutamate + dTDP-3-oxo-6-deoxy-D-glucose ⇌ 2-Oxoglutarate + dTDP-3-amino-3,6-dideoxy-D-glucose in the cytosol. dTDP-3-amino-3,6-dideoxy-alpha-D-glucopyranose:2-oxoglutarate aminotransferase (EC 2.6.1.89), encoded by NZ_CP016211_1_8642439_8643437.
Subsystem: dTDP-3-acetamido-3,6-dideoxy-alpha-D-glucose biosynthesis

- dTDPglucose → H2O + dTDP-4-oxo-6-deoxy-D-glucose in the cytosol. dTDPglucose 4,6-hydro-lyase (EC 4.2.1.46), encoded by NZ_CP016211_1_10475217_10474174.
Subsystem: dTDP-6-deoxy-alpha-D-allose biosynthesis

- dTDPglucose → H2O + dTDP-4-oxo-6-deoxy-D-glucose in the cytosol. dTDPglucose 4,6-hydro-lyase (EC 4.2.1.46), encoded by NZ_CP016211_1_10475217_10474174.
- L-Glutamate + dTDP-3-oxo-6-deoxy-D-glucose ⇌ 2-Oxoglutarate + dTDP-3-amino-3,6-dideoxy-D-glucose in the cytosol. dTDP-3-amino-3,6-dideoxy-alpha-D-glucopyranose:2-oxoglutarate aminotransferase (EC 2.6.1.89), encoded by NZ_CP016211_1_8642439_8643437.
Subsystem: dTDP-alpha-D-mycaminose biosynthesis

- dTDPglucose → H2O + dTDP-4-oxo-6-deoxy-D-glucose in the cytosol. dTDPglucose 4,6-hydro-lyase (EC 4.2.1.46), encoded by NZ_CP016211_1_10475217_10474174.
Subsystem: dTDP-beta-L-4-epi-vancosamine biosynthesis

- dTDPglucose → H2O + dTDP-4-oxo-6-deoxy-D-glucose in the cytosol. dTDPglucose 4,6-hydro-lyase (EC 4.2.1.46), encoded by NZ_CP016211_1_10475217_10474174.
Subsystem: dTDP-beta-L-digitoxose biosynthesis

- dTDPglucose → H2O + dTDP-4-oxo-6-deoxy-D-glucose in the cytosol. dTDPglucose 4,6-hydro-lyase (EC 4.2.1.46), encoded by NZ_CP016211_1_10475217_10474174.
Subsystem: dTDP-D-ravidosamine and dTDP-4-acetyl-D-ravidosamine biosynthesis

- dTDPglucose → H2O + dTDP-4-oxo-6-deoxy-D-glucose in the cytosol. dTDPglucose 4,6-hydro-lyase (EC 4.2.1.46), encoded by NZ_CP016211_1_10475217_10474174.
Subsystem: dTDP-L-daunosamine biosynthesis

- dTDPglucose → H2O + dTDP-4-oxo-6-deoxy-D-glucose in the cytosol. dTDPglucose 4,6-hydro-lyase (EC 4.2.1.46), encoded by NZ_CP016211_1_10475217_10474174.
Subsystem: dTDP-sibirosamine biosynthesis

- H+ + NADPH + Hg2+ → NADP + Hg in the cytosol. Hg:NADP+ oxidoreductase (EC 1.16.1.1), encoded by NZ_CP016211_1_13415665_13414400 or NZ_CP016211_1_664887_666254.
Subsystem: phenylmercury acetate degradation

- H+ + FAD + Sorbitol → FADH2 + L-Sorbose in the cytosol. D-Sorbitol:(acceptor) 1-oxidoreductase (EC 1.1.99.21), no gene assigned.
Subsystem: L-ascorbate biosynthesis III

- H+ + FAD + Sorbitol → FADH2 + L-Sorbose in the cytosol. D-Sorbitol:(acceptor) 1-oxidoreductase (EC 1.1.99.21), no gene assigned.
Subsystem: 2-keto-L-gulonate biosynthesis

- H2O + L-Gulonolactone ⇌ H+ + Gulonate in the cytosol. L-Gulono-1,4-lactone lactonohydrolase (EC 3.1.1.17), no gene assigned.
Subsystem: D-galactose degradation II

- H2O + NAD + Salicylaldehyde ⇌ 2 H+ + NADH + SALC in the cytosol. salicylaldehyde:NAD+ oxidoreductase (EC 1.2.1.65), encoded by NZ_CP016211_1_6728941_6727532.
Subsystem: naphthalene degradation (aerobic)

- H2O + NAD + Salicylaldehyde ⇌ 2 H+ + NADH + SALC in the cytosol. salicylaldehyde:NAD+ oxidoreductase (EC 1.2.1.65), encoded by NZ_CP016211_1_6728941_6727532.
Subsystem: carbaryl degradation

- NAD + BDOH ⇌ H+ + NADH + ACTN in the cytosol. (R,R)-Butane-2,3-diol:NAD+ oxidoreductase (EC 1.1.1.4, 1.1.1.74), no gene assigned.
Subsystem: (R,R)-butanediol degradation

- NAD + BDOH ⇌ H+ + NADH + ACTN in the cytosol. (R,R)-Butane-2,3-diol:NAD+ oxidoreductase (EC 1.1.1.4, 1.1.1.74), no gene assigned.
Subsystem: (R,R)-butanediol biosynthesis

- ATP + CoA + 2-Furoate → AMP + PPi + 2-Furoyl-CoA in the cytosol. 2-Furoate:CoA ligase (AMP-forming) (EC 6.2.1.31), no gene assigned.
Subsystem: 5-hydroxymethylfurfural degradation

- ATP + CoA + 2-Furoate → AMP + PPi + 2-Furoyl-CoA in the cytosol. 2-Furoate:CoA ligase (AMP-forming) (EC 6.2.1.31), no gene assigned.
Subsystem: furfural degradation

- 5-Dehydroquinate → H2O + 3-Dehydroshikimate in the cytosol. 3-Dehydroquinate hydro-lyase (EC 4.2.1.10), no gene assigned.
Subsystem: gallate biosynthesis

- 5-Dehydroquinate → H2O + 3-Dehydroshikimate in the cytosol. 3-Dehydroquinate hydro-lyase (EC 4.2.1.10), no gene assigned.
Subsystem: quinate degradation I

- CO2 + ATP + 7-8-Diaminononanoate → 3 H+ + ADP + Phosphate + Dethiobiotin in the cytosol. 7,8-Diaminononanoate:carbon-dioxide cyclo-ligase (EC 6.3.3.3), no gene assigned.
- 2 S-Adenosyl-L-methionine + S + Dethiobiotin + 2 Reducedferredoxin → 2 L-Methionine + BIOT + 2 Oxidizedferredoxin + 2 5'-Deoxyadenosine in the cytosol. Dethiobiotin:sulfur sulfurtransferase (EC 2.8.1.6), encoded by NZ_CP016211_1_2793945_2794874.
Subsystem: biotin biosynthesis from 8-amino-7-oxononanoate II

- CO2 + ATP + 7-8-Diaminononanoate → 3 H+ + ADP + Phosphate + Dethiobiotin in the cytosol. 7,8-Diaminononanoate:carbon-dioxide cyclo-ligase (EC 6.3.3.3), no gene assigned.
- 2 S-Adenosyl-L-methionine + S + Dethiobiotin + 2 Reducedferredoxin → 2 L-Methionine + BIOT + 2 Oxidizedferredoxin + 2 5'-Deoxyadenosine in the cytosol. Dethiobiotin:sulfur sulfurtransferase (EC 2.8.1.6), encoded by NZ_CP016211_1_2793945_2794874.
Subsystem: biotin biosynthesis from 8-amino-7-oxononanoate III

- 4 H+ + UroporphyrinogenIII → 4 CO2 + CoproporphyrinogenIII in the cytosol. Uroporphyrinogen-III carboxy-lyase (EC 4.1.1.37), encoded by NZ_CP016211_1_10454961_10455983.
- 4 H+ + UroporphyrinogenI → 4 CO2 + CoproporphyrinogenI in the cytosol. Uroporphyrinogen I carboxy-lyase (EC 4.1.1.37), encoded by NZ_CP016211_1_10454961_10455983.
Subsystem: heme b biosynthesis II (oxygen-independent)

- 4 H+ + UroporphyrinogenIII → 4 CO2 + CoproporphyrinogenIII in the cytosol. Uroporphyrinogen-III carboxy-lyase (EC 4.1.1.37), encoded by NZ_CP016211_1_10454961_10455983.
- 4 H+ + UroporphyrinogenI → 4 CO2 + CoproporphyrinogenI in the cytosol. Uroporphyrinogen I carboxy-lyase (EC 4.1.1.37), encoded by NZ_CP016211_1_10454961_10455983.
Subsystem: 3,8-divinyl-chlorophyllide a biosynthesis II (anaerobic)

- 4 H+ + UroporphyrinogenIII → 4 CO2 + CoproporphyrinogenIII in the cytosol. Uroporphyrinogen-III carboxy-lyase (EC 4.1.1.37), encoded by NZ_CP016211_1_10454961_10455983.
- 4 H+ + UroporphyrinogenI → 4 CO2 + CoproporphyrinogenI in the cytosol. Uroporphyrinogen I carboxy-lyase (EC 4.1.1.37), encoded by NZ_CP016211_1_10454961_10455983.
Subsystem: heme b biosynthesis IV (Gram-positive bacteria)

- Squalene 2,3-oxide → Lanosterol in the cytosol. (S)-2,3-Epoxysqualene mutase (cyclizing, lanosterol-forming) (EC 5.4.99.7), encoded by NZ_CP016211_1_1006093_1006965.
Subsystem: lanosterol biosynthesis

- H+ + L-Alanine + Pimeloyl-CoA → CO2 + CoA + 8-Amino-7-oxononanoate in the cytosol. 6-Carboxyhexanoyl-CoA:L-alanine C-carboxyhexanoyltransferase (decarboxylating) (EC 2.3.1.47), encoded by NZ_CP016211_1_10564259_10565338 or NZ_CP016211_1_6216161_6215067 or NZ_CP016211_1_9477640_9476519.
Subsystem: 8-amino-7-oxononanoate biosynthesis III

- H+ + L-Alanine + Pimeloyl-CoA → CO2 + CoA + 8-Amino-7-oxononanoate in the cytosol. 6-Carboxyhexanoyl-CoA:L-alanine C-carboxyhexanoyltransferase (decarboxylating) (EC 2.3.1.47), encoded by NZ_CP016211_1_10564259_10565338 or NZ_CP016211_1_6216161_6215067 or NZ_CP016211_1_9477640_9476519.
Subsystem: 8-amino-7-oxononanoate biosynthesis II

- 4-Methyl-5--2-phosphoethyl-thiazole + 4-Amino-2-methyl-5-diphosphomethylpyrimidine → PPi + Thiamine phosphate in the cytosol. 2-methyl-4-amino-5-hydroxymethylpyrimidine-diphosphate:4-methyl-5-(2-phosphoethyl)-thiazole 2-methyl-4-aminopyridine-5-methenyltransferase (EC 2.5.1.3), no gene assigned.
- H+ + 4-Amino-2-methyl-5-diphosphomethylpyrimidine + 2-(2-Carboxy-4-methylthiazol-5-yl)ethyl phosphate → CO2 + PPi + Thiamine phosphate in the cytosol. thiamine-phosphate diphosphorylase (EC 2.5.1.3), no gene assigned.
Subsystem: thiamine diphosphate biosynthesis III (Staphylococcus)

- 4-Methyl-5--2-phosphoethyl-thiazole + 4-Amino-2-methyl-5-diphosphomethylpyrimidine → PPi + Thiamine phosphate in the cytosol. 2-methyl-4-amino-5-hydroxymethylpyrimidine-diphosphate:4-methyl-5-(2-phosphoethyl)-thiazole 2-methyl-4-aminopyridine-5-methenyltransferase (EC 2.5.1.3), no gene assigned.
- H+ + 4-Amino-2-methyl-5-diphosphomethylpyrimidine + 2-(2-Carboxy-4-methylthiazol-5-yl)ethyl phosphate → CO2 + PPi + Thiamine phosphate in the cytosol. thiamine-phosphate diphosphorylase (EC 2.5.1.3), no gene assigned.
Subsystem: thiamine diphosphate biosynthesis IV (eukaryotes)

- ATP + D-Tagatose 6-phosphate → H+ + ADP + D-Tagatose 1,6-biphosphate in the cytosol. ATP:D-tagatose-6-phosphate 1-phosphotransferase (EC 2.7.1.11), encoded by NZ_CP016211_1_8790192_8789083.
Subsystem: fructose degradation

- L-Glutamate5-semialdehyde → H+ + H2O + 1-Pyrroline-5-carboxylate in the cytosol. L-glutamate 5-semialdehyde dehydratase (spontaneous), no gene assigned.
Subsystem: indolmycin biosynthesis

- H2O + 1,8-Diazacyclotetradecane-2,9-dione ⇌ N-(6-Aminohexanoyl)-6-aminohexanoate in the cytosol. 1,8-Diazacyclotetradecane-2,9-dione lactamhydrolase (EC 3.5.2.12), encoded by NZ_CP016211_1_13134193_13132790 or NZ_CP016211_1_14697283_14695805.
- H2O + NADP + 6-Oxohexanoate ⇌ 2 H+ + NADPH + Adipate in the cytosol. 6-Oxohexanoate:NADP oxidoreductase (EC 1.2.1.4), encoded by NZ_CP016211_1_13020387_13018873 or NZ_CP016211_1_14442872_14441367 or NZ_CP016211_1_6728941_6727532.
Subsystem: nylon-6 oligomer degradation

- ATP + Toxopyrimidine → H+ + ADP + 4-Amino-5-phosphomethyl-2-methylpyrimidine in the cytosol. ATP:4-amino-5-hydroxymethyl-2-methylpyrimidine 5-phosphotransferase (EC 2.7.1.49), no gene assigned.
- H+ + ATP + 4-Amino-5-phosphomethyl-2-methylpyrimidine ⇌ ADP + 4-Amino-2-methyl-5-diphosphomethylpyrimidine in the cytosol. ATP:4-amino-2-methyl-5-phosphomethylpyrimidine phosphotransferase (EC 2.7.4.7), no gene assigned.
Subsystem: hydroxymethylpyrimidine salvage

- Dihydroneopterin → Glycolaldehyde + 6-hydroxymethyl dihydropterin in the cytosol. 2-amino-4-hydroxy-6-(D-erythro-1,2,3-trihydroxypropyl)-7,8-dihydropteridine glycolaldehyde-lyase (EC 4.1.2.25), no gene assigned.
Subsystem: 6-hydroxymethyl-dihydropterin diphosphate biosynthesis II (Methanocaldococcus)

- S-Adenosyl-L-methionine + Luteolin ⇌ H+ + S-Adenosyl-homocysteine + Chrysoeriol in the cytosol. S-Adenosyl-L-methionine:5,7,3',4'-tetrahydroxyflavone 3'-O-methyltransferase (EC 2.1.1.42), no gene assigned.
Subsystem: quercetin sulfate biosynthesis

- S-Adenosyl-L-methionine + Luteolin ⇌ H+ + S-Adenosyl-homocysteine + Chrysoeriol in the cytosol. S-Adenosyl-L-methionine:5,7,3',4'-tetrahydroxyflavone 3'-O-methyltransferase (EC 2.1.1.42), no gene assigned.
Subsystem: chrysoeriol biosynthesis

- H2O + ATP + Selenide ⇌ 2 H+ + Phosphate + AMP + Selenophosphate in the cytosol. ATP:selenide, water phosphotransferase (EC 2.7.9.3), encoded by NZ_CP016211_1_1301177_1300143.
- ATP + L-Serine + tRNA(Ser) ⇌ 2 H+ + AMP + PPi + L-Seryl-tRNA(Ser) in the cytosol. L-Serine:tRNA(Ser) ligase (AMP-forming) (EC 6.1.1.11), encoded by NZ_CP016211_1_10198783_10197500.
Subsystem: L-selenocysteine biosynthesis II (archaea and eukaryotes)

- H2O + Dihydrocoumarin → H+ + Melilotate in the cytosol. Dihydrocoumarin lactonohydrolase (EC 3.1.1.35), encoded by NZ_CP016211_1_3790859_3791674 or NZ_CP016211_1_9394138_9394950.
Subsystem: coumarin metabolism (to melilotic acid)

- O2 + (+)-Reticuline → H2O2 + (S)-Scoulerine in the cytosol. (S)-Reticuline:oxygen oxidoreductase (methylene-bridge-forming) (EC 1.21.3.3, 1.5.3.9), no gene assigned.
Subsystem: berberine biosynthesis

- O2 + (+)-Reticuline → H2O2 + (S)-Scoulerine in the cytosol. (S)-Reticuline:oxygen oxidoreductase (methylene-bridge-forming) (EC 1.21.3.3, 1.5.3.9), no gene assigned.
Subsystem: sanguinarine and macarpine biosynthesis

- O2 + (+)-Reticuline → H2O2 + (S)-Scoulerine in the cytosol. (S)-Reticuline:oxygen oxidoreductase (methylene-bridge-forming) (EC 1.21.3.3, 1.5.3.9), no gene assigned.
Subsystem: palmatine biosynthesis

- O2 + (+)-Reticuline → H2O2 + (S)-Scoulerine in the cytosol. (S)-Reticuline:oxygen oxidoreductase (methylene-bridge-forming) (EC 1.21.3.3, 1.5.3.9), no gene assigned.
Subsystem: dehydroscoulerine biosynthesis

- O2 + (+)-Reticuline → H2O2 + (S)-Scoulerine in the cytosol. (S)-Reticuline:oxygen oxidoreductase (methylene-bridge-forming) (EC 1.21.3.3, 1.5.3.9), no gene assigned.
Subsystem: noscapine biosynthesis

- O2 + (+)-Reticuline → H2O2 + (S)-Scoulerine in the cytosol. (S)-Reticuline:oxygen oxidoreductase (methylene-bridge-forming) (EC 1.21.3.3, 1.5.3.9), no gene assigned.
Subsystem: chelerythrine biosynthesis

- O2 + (+)-Reticuline → H2O2 + (S)-Scoulerine in the cytosol. (S)-Reticuline:oxygen oxidoreductase (methylene-bridge-forming) (EC 1.21.3.3, 1.5.3.9), no gene assigned.
Subsystem: coptisine biosynthesis

- O2 + (+)-Reticuline → H2O2 + (S)-Scoulerine in the cytosol. (S)-Reticuline:oxygen oxidoreductase (methylene-bridge-forming) (EC 1.21.3.3, 1.5.3.9), no gene assigned.
Subsystem: epiberberine biosynthesis

- Maleylpyruvate ⇌ 3-Fumarylpyruvate in the cytosol. 3-Maleylpyruvate cis-trans-isomerase (EC 5.2.1.2), no gene assigned.
Subsystem: 5-nitroanthranilate degradation

- NAD + Perillyl alcohol ⇌ H+ + NADH + Perillaldehyde in the cytosol. Perillyl-alcohol:NAD+ oxidoreductase (EC 1.1.1.144), encoded by NZ_CP016211_1_13302385_13303479.
Subsystem: limonene degradation III (to perillate)

- H+ + O2 + NADH + 2-Biphenylol → H2O + NAD + 3-Phenylcatechol in the cytosol. 2-hydroxybiphenyl,NADH:oxygen oxidoreductase (3-hydroxylating) (EC 1.14.13.44), encoded by NZ_CP016211_1_7886129_7887727.
Subsystem: 2-hydroxybiphenyl degradation

- H+ + O2 + NADPH + 2,4-Dichlorophenol → H2O + NADP + 3,5-Dichlorocatechol in the cytosol. 2,4-dichlorophenol,NADPH:oxygen oxidoreductase(6-hydroxylating) (EC 1.14.13.20), encoded by NZ_CP016211_1_7886129_7887727.
- H+ + O2 + NADPH + p-Chlorophenol → H2O + NADP + 4-Chlorocatechol in the cytosol. 4-chlorophenol,NADPH:oxygen oxidoreductase (6-hydroxylating) (EC 1.14.13.20), encoded by NZ_CP016211_1_7886129_7887727.
Subsystem: 2,4-dichlorophenoxyacetate degradation

- H+ + O2 + NADPH + 2,4-Dichlorophenol → H2O + NADP + 3,5-Dichlorocatechol in the cytosol. 2,4-dichlorophenol,NADPH:oxygen oxidoreductase(6-hydroxylating) (EC 1.14.13.20), encoded by NZ_CP016211_1_7886129_7887727.
- H+ + O2 + NADPH + p-Chlorophenol → H2O + NADP + 4-Chlorocatechol in the cytosol. 4-chlorophenol,NADPH:oxygen oxidoreductase (6-hydroxylating) (EC 1.14.13.20), encoded by NZ_CP016211_1_7886129_7887727.
Subsystem: 4-chloro-2-methylphenoxyacetate degradation

- H+ + O2 + NADPH + Anhydrotetracycline → H2O + NADP + 12-Dehydrotetracycline in the cytosol. anhydrotetracycline,NADPH:oxygen oxidoreductase (6-hydroxylating) (EC 1.14.13.38), encoded by NZ_CP016211_1_11060145_11058712 or NZ_CP016211_1_1454884_1456296 or NZ_CP016211_1_14758821_14760266.
- H+ + O2 + NADPH + Anhydro-7-chlorotetracycline → H2O + NADP + 5a,11a-Dehydro-7-chlorotetracycline in the cytosol. anhydrochlortetracycline,NADPH:oxygen oxidoreductase (6-hydroxylating) (EC 1.14.13.38), encoded by NZ_CP016211_1_11060145_11058712 or NZ_CP016211_1_1454884_1456296 or NZ_CP016211_1_14758821_14760266.
Subsystem: tetracycline and oxytetracycline biosynthesis

- O-Acetyl-L-serine + 3,4-Dihydroxypyridine ⇌ 2 H+ + Acetate + 3-(3,4-Dihydroxypyridin-1-yl)-L-alanine in the cytosol. O3-Acetyl-L-serine acetate-lyase (adding 3,4-dihydroxypyridin-1-yl) (EC 2.5.1.52), no gene assigned.
Subsystem: mimosine biosynthesis

- Pyruvate + Ciliatine ⇌ L-Alanine + Phosphonoacetaldehyde in the cytosol. (2-Aminoethyl)phosphonate:pyruvate aminotransferase (EC 2.6.1.37), no gene assigned.
Subsystem: 2-aminoethylphosphonate degradation II

- 2-Oxoglutarate + N2-Succinyl-L-ornithine ⇌ L-Glutamate + N-Succinyl-L-glutamate 5-semialdehyde in the cytosol. N2-succinyl-L-ornithine:2-oxoglutarate 5-aminotransferase (EC 2.6.1.81), encoded by NZ_CP016211_1_9713560_9714822.
Subsystem: L-arginine degradation II (AST pathway)

- CDPparatose ⇌ CDPtyvelose in the cytosol. CDP-3,6-dideoxy-D-glucose 2-epimerase (EC 5.1.3.10), encoded by NZ_CP016211_1_6763736_6762738.
Subsystem: CDP-tyvelose biosynthesis

- H+ + H2O + Phosphoenolpyruvate + N-Acetylmannosamine 6-phosphate → Phosphate + N-Acetylneuraminate 9-phosphate in the cytosol. phosphoenolpyruvate:N-acetyl-D-mannosamine-6-phosphate C-(1-carboxyvinyl)transferase (phosphate-hydrolysing, 2-carboxy-2-oxoethyl-forming) (EC 2.5.1.57, 4.1.3.20), encoded by NZ_CP016211_1_9804537_9803026.
- H2O + Phosphoenolpyruvate + N-Acyl-D-mannosamine 6-phosphate → Phosphate + N-Acylneuraminate 9-phosphate in the cytosol. phosphoenolpyruvate:N-acyl-D-mannosamine-6-phosphate C-(1-carboxyvinyl)transferase (phosphate-hydrolysing, 2-carboxy-2-oxoethyl-forming) (EC 2.5.1.57, 4.1.3.20), encoded by NZ_CP016211_1_9631523_9632365.
Subsystem: CMP-N-acetylneuraminate biosynthesis I (eukaryotes)

- H+ + S-Adenosyl-homocysteine + Hercynine → S-Adenosyl-L-methionine + Nalpha,Nalpha-Dimethyl-L-histidine in the cytosol. S-Adenosyl-L-methionine:Nalpha,Nalpha-dimethyl-L-histidine Nalpha-methyltransferase (EC 2.1.1.44), encoded by NZ_CP016211_1_8884527_8883643.
- 3 S-Adenosyl-L-methionine + L-Histidine ⇌ 3 H+ + 3 S-Adenosyl-homocysteine + Hercynine in the cytosol. S-adenosyl-L-methionine:L-histidine Nalpha-methyltransferase (EC 2.1.1.44), encoded by NZ_CP016211_1_8884527_8883643.
Subsystem: ergothioneine biosynthesis II (fungi)

- H2O + 3 ATP + L-Cysteine + L-Valine + L-2-Aminoadipate → 6 H+ + 3 AMP + 3 PPi + ACV in the cytosol. L-2-aminohexanedioate:L-cysteine:L-valine ligase (AMP-forming, valine-inverting) (EC 6.3.2.26), encoded by NZ_CP016211_1_11091809_11083209 or NZ_CP016211_1_3333919_3324467 or NZ_CP016211_1_3345073_3335465 or NZ_CP016211_1_3351397_3342668 or NZ_CP016211_1_947644_956430 or NZ_CP016211_1_953968_962919 or NZ_CP016211_1_960265_968565.
- O2 + ACV → 2 H2O + Isopenicillin N in the cytosol. rxn03327 (EC 1.21.3.1), no gene assigned.
Subsystem: isopenicillin N biosynthesis

- 2 H+ + NADH + 4-Hydroxy-L-glutamate ⇌ H2O + NAD + L-4-Hydroxyglutamatesemialdehyde in the cytosol. L-erythro-4-Hydroxyglutamate:NAD+ oxidoreductase (EC 1.2.1.88, 1.5.1.12), encoded by NZ_CP016211_1_4796841_4798304.
- L-Proline + Ubiquinone-8 → H+ + 1-Pyrroline-5-carboxylate + Ubiquinol-8 in the cytosol. proline oxidase (EC 1.5.1.2), no gene assigned.
Subsystem: proline to cytochrome bo oxidase electron transfer

- 2 H+ + NADH + 4-Hydroxy-L-glutamate ⇌ H2O + NAD + L-4-Hydroxyglutamatesemialdehyde in the cytosol. L-erythro-4-Hydroxyglutamate:NAD+ oxidoreductase (EC 1.2.1.88, 1.5.1.12), encoded by NZ_CP016211_1_4796841_4798304.
- L-Proline + Ubiquinone-8 → H+ + 1-Pyrroline-5-carboxylate + Ubiquinol-8 in the cytosol. proline oxidase (EC 1.5.1.2), no gene assigned.
Subsystem: (5R)-carbapenem carboxylate biosynthesis

- Carbamoylphosphate + Deacetylcephalosporin C ⇌ Phosphate + O-Carbamoyl-deacetylcephalosporin C in the cytosol. rxn03545 (EC 2.1.3.7), encoded by NZ_CP016211_1_13682290_13680989 or NZ_CP016211_1_3190514_3192301 or NZ_CP016211_1_8310890_8312584 or NZ_CP016211_1_8563685_8561958 or NZ_CP016211_1_8928739_8930496.
- Carbamoylphosphate + 3-Hydroxymethyl ceph-3-em-4-carboxylate ⇌ Phosphate + 3-Carbamoyloxymethylcephem in the cytosol. Carbamoyl-phosphate:3-hydroxymethylceph-3-em-4-carboxylate carbamoyltransferase (EC 2.1.3.7), encoded by NZ_CP016211_1_13682290_13680989 or NZ_CP016211_1_3190514_3192301 or NZ_CP016211_1_8310890_8312584 or NZ_CP016211_1_8563685_8561958 or NZ_CP016211_1_8928739_8930496.
Subsystem: cephamycin C biosynthesis

- NAD + 4-Sulfobenzyl alcohol ⇌ H+ + NADH + 4-Sulfobenzaldehyde in the cytosol. 4-(hydroxymethyl)benzenesulfonate:NAD+ oxidoreductase (EC 1.1.1.257), encoded by NZ_CP016211_1_14442815_14441388 or NZ_CP016211_1_6728941_6727532.
Subsystem: 4-toluenesulfonate degradation I

- NAD + 3-Hydroxypimelyl-CoA ⇌ H+ + NADH + 3-Ketopimelyl-CoA in the cytosol. 3-hydroxypimeloyl-CoA:NAD+ oxidoreductase (EC 1.1.1.259), no gene assigned.
Subsystem: benzoyl-CoA degradation II (anaerobic)

- NAD + 3-Hydroxypimelyl-CoA ⇌ H+ + NADH + 3-Ketopimelyl-CoA in the cytosol. 3-hydroxypimeloyl-CoA:NAD+ oxidoreductase (EC 1.1.1.259), no gene assigned.
- NADH + 6-Carboxyhex-2-enoyl-CoA → NAD + Pimeloyl-CoA in the cytosol. pimeloyl-CoA:NAD+ oxidoreductase (EC 1.3.1.62), encoded by NZ_CP016211_1_11997884_11996709.
Subsystem: benzoyl-CoA degradation III (anaerobic)

- ADC → Pyruvate + H+ + ABEE in the cytosol. 4-amino-4-deoxychorismate pyruvate-lyase (EC 4.1.3.38), no gene assigned.
Subsystem: 4-aminobenzoate biosynthesis II

- NAD + Sorbitol 6-phosphate ⇌ H+ + NADH + D-fructose-6-phosphate in the cytosol. D-sorbitol-6-phosphate:NAD 2-oxidoreductase (EC 1.1.1.140), no gene assigned.
- NAD + D-mannitol-1-phosphate ⇌ H+ + NADH + 6-O-phosphonato-beta-D-fructofuranose in the cytosol. D-Mannitol-1-phosphate:NAD+ 5-oxidoreductase (EC 1.1.1.140), no gene assigned.
Subsystem: L-sorbose degradation

- NAD + Sorbitol 6-phosphate ⇌ H+ + NADH + D-fructose-6-phosphate in the cytosol. D-sorbitol-6-phosphate:NAD 2-oxidoreductase (EC 1.1.1.140), no gene assigned.
- NAD + D-mannitol-1-phosphate ⇌ H+ + NADH + 6-O-phosphonato-beta-D-fructofuranose in the cytosol. D-Mannitol-1-phosphate:NAD+ 5-oxidoreductase (EC 1.1.1.140), no gene assigned.
Subsystem: D-sorbitol degradation II

- D-Mucic acid → H2O + 5-Dehydro-4-deoxy-D-glucarate in the cytosol. galactarate hydro-lyase (5-dehydro-4-deoxy-D-glucarate-forming) (EC 4.2.1.42), no gene assigned.
Subsystem: D-galactarate degradation I

- H2O + Chlorophyll a ⇌ 2 H+ + Phytol + Chlorophyllide in the cytosol. chlorophyll chlorophyllidohydrolase (EC 3.1.1.14), encoded by NZ_CP016211_1_1851941_1852804.
- H2O + Chlorophyll b ⇌ Phytol + Chlorophyllide b in the cytosol. chlorophyll chlorophyllidohydrolase (EC 3.1.1.14), encoded by NZ_CP016211_1_1851941_1852804.
Subsystem: chlorophyll a degradation III

- Pyruvate + Taurine ⇌ L-Alanine + Sulfoacetaldehyde in the cytosol. taurine:pyruvate aminotransferase (EC 2.6.1.77), encoded by NZ_CP016211_1_12105405_12104086.
Subsystem: taurine degradation I

- S-Adenosyl-L-methionine + Arsenite ⇌ H+ + S-Adenosyl-homocysteine + Methylarsonate in the cytosol. S-adenosyl-L-methionine:arsenite As-methyltransferase (EC 2.1.1.137, 2.1.1.138), encoded by NZ_CP016211_1_9098149_9097436.
- S-Adenosyl-L-methionine + Methylarsonite ⇌ 2 H+ + S-Adenosyl-homocysteine + Cacodylate in the cytosol. S-adenosyl-L-methionine:methylarsonite As-methyltransferase (EC 2.1.1.137, 2.1.1.138), encoded by NZ_CP016211_1_9098149_9097436.
Subsystem: arsenite methylation (bacterial)

- H+ + 3-Sulfopyruvate → CO2 + Sulfoacetaldehyde in the cytosol. sulfopyruvate carboxy-lyase (EC 4.1.1.79), no gene assigned.
Subsystem: coenzyme M biosynthesis I

- H+ + O2 + NADPH + Taxa-4(20),11(12)-dien-5alpha-ol → H2O + NADP + Taxa-4(20),11(12)-dien-5alpha,13alpha-diol in the cytosol. Taxa-4(20),11-dien-5alpha-ol,NADPH:oxygen oxidoreductase (13alpha-hyroxylating) (EC 1.14.14.106, 1.14.13.77), encoded by NZ_CP016211_1_5737187_5735886.
Subsystem: taxol biosynthesis

- dTDP-D-desosamine + 10-Deoxymethynolide ⇌ dTDP + YC-17 in the cytosol. dTDP-3-dimethylamino-3,4,6-trideoxy-alpha-D-glucopyranose:10-deoxymethynolide 3-dimethylamino-4,6-dideoxy-alpha-D-glucosyltransferase (EC 2.4.1.277), no gene assigned.
- dTDP-D-desosamine + Narbonolide ⇌ dTDP + Narbomycin in the cytosol. dTDP-3-dimethylamino-3,4,6-trideoxy-alpha-D-glucopyranose:narbonolide 3-dimethylamino-4,6-dideoxy-alpha-D-glucosyltransferase (EC 2.4.1.277), no gene assigned.
Subsystem: narbomycin, pikromycin and novapikromycin biosynthesis

- dTDP-D-desosamine + 10-Deoxymethynolide ⇌ dTDP + YC-17 in the cytosol. dTDP-3-dimethylamino-3,4,6-trideoxy-alpha-D-glucopyranose:10-deoxymethynolide 3-dimethylamino-4,6-dideoxy-alpha-D-glucosyltransferase (EC 2.4.1.277), no gene assigned.
- dTDP-D-desosamine + Narbonolide ⇌ dTDP + Narbomycin in the cytosol. dTDP-3-dimethylamino-3,4,6-trideoxy-alpha-D-glucopyranose:narbonolide 3-dimethylamino-4,6-dideoxy-alpha-D-glucosyltransferase (EC 2.4.1.277), no gene assigned.
Subsystem: methymycin, neomethymycin and novamethymycin biosynthesis

- H2O + 5-Hydroxyisourate → H+ + 5-Hydroxy-2-oxo-4-ureido-2,5-dihydro-1H-imidazole-5-carboxylate in the cytosol. 5-Hydroxyisourate amidohydrolase (EC 3.5.2.17), no gene assigned.
Subsystem: urate conversion to allantoin I

- H+ + O2 + NADH + Urate → H2O + NAD + 5-Hydroxyisourate in the cytosol. urate,NADH:oxygen oxidoreductase (5-hydroxyisourate forming) (EC 1.14.13.113), no gene assigned.
- H2O + 5-Hydroxyisourate → H+ + 5-Hydroxy-2-oxo-4-ureido-2,5-dihydro-1H-imidazole-5-carboxylate in the cytosol. 5-Hydroxyisourate amidohydrolase (EC 3.5.2.17), no gene assigned.
Subsystem: urate conversion to allantoin II

- H2O + 5-Hydroxyisourate → H+ + 5-Hydroxy-2-oxo-4-ureido-2,5-dihydro-1H-imidazole-5-carboxylate in the cytosol. 5-Hydroxyisourate amidohydrolase (EC 3.5.2.17), no gene assigned.
Subsystem: urate conversion to allantoin III

- O2 + 9'-cis-Neoxanthin → Xanthoxin + C25-Allenic-apo-aldehyde in the cytosol. 9'-cis-Neoxanthin:9-cis-epoxycarotenoid dioxygenase (EC 1.13.11.51), encoded by NZ_CP016211_1_14039773_14038388 or NZ_CP016211_1_3840061_3841425.
- O2 + 9-cis-Violaxanthin → Xanthoxin + C25-Epoxy-apo-aldehyde in the cytosol. 9-cis-Violaxanthin:9-cis-epoxycarotenoid dioxygenase (EC 1.13.11.51), encoded by NZ_CP016211_1_14039773_14038388 or NZ_CP016211_1_3840061_3841425.
Subsystem: abscisic acid biosynthesis